Streptomycin biosynthesis - Ruminococcus gauvreauii
KEGG pathway rgv00521
Organism: Ruminococcus gauvreauii (Prokaryotes > Bacteria > Clostridia > Ruminococcus)
The steps and any description are KEGG's general ones. This genome's genes are matched to them by orthology.
Class: Metabolism > Biosynthesis of other secondary metabolites

dTDP-L-Rha biosynthesis, Glc-1P => dTDP-L-Rha (module M00793, complete in this genome):
1. D-Glucose 1-phosphate => dTDP-glucose. dTTP + D-Glucose 1-phosphate <=> Diphosphate + dTDP-glucose (R02328, EC 2.7.7.24). Catalysed by glucose-1-phosphate thymidylyltransferase: rfbA (NQ502_13660), rfbA (NQ502_17190).
2. dTDP-glucose => dTDP-4-oxo-6-deoxy-D-glucose. dTDP-glucose <=> dTDP-4-oxo-6-deoxy-D-glucose + H2O (R06513, EC 4.2.1.46). Catalysed by dTDP-glucose 4,6-dehydratase: rfbB (NQ502_13655), rfbB (NQ502_17195).
3. dTDP-4-oxo-6-deoxy-D-glucose <=> dTDP-4-dehydro-beta-L-rhamnose (R06514, EC 5.1.3.13). Catalysed by dTDP-4-dehydrorhamnose 3,5-epimerase: rfbC (NQ502_13665).
4. dTDP-4-dehydro-beta-L-rhamnose => dTDP-L-rhamnose. dTDP-L-rhamnose + NADP+ <=> dTDP-4-dehydro-beta-L-rhamnose + NADPH + H+ (R02777, EC 1.1.1.133). Catalysed by dTDP-4-dehydrorhamnose reductase: rfbD (NQ502_13700), rfbD (NQ502_17200).

Further reactions:
- D-Glucose 1-phosphate <=> D-Glucose 6-phosphate (R08639, EC 5.4.2.2). Catalysed by phosphoglucomutase: NQ502_11915.
- myo-Inositol => 2,4,6/3,5-Pentahydroxycyclohexanone. myo-Inositol + NAD+ <=> 2,4,6/3,5-Pentahydroxycyclohexanone + NADH + H+ (R01183, EC 1.1.1.18). Catalysed by myo-inositol 2-dehydrogenase / D-chiro-inositol 1-dehydrogenase: iolG (NQ502_02370), NQ502_03190, iolG (NQ502_03465), NQ502_05805, NQ502_06305, NQ502_07180, iolG (NQ502_12135), iolG (NQ502_12530), NQ502_13305, iolG (NQ502_15610), NQ502_16065, NQ502_16615.
- D-Glucose => D-Glucose 6-phosphate. ATP + D-Glucose <=> ADP + D-Glucose 6-phosphate (R00299, EC 2.7.1.2). Catalysed by glucokinase: NQ502_12240.

Modules complete in this genome:
- dTDP-L-Rha biosynthesis, Glc-1P => dTDP-L-Rha (M00793)
